Vancomycin resistance - Colwellia sp. PAMC 21821
KEGG pathway colw01502
Organism: Colwellia sp. PAMC 21821 (Prokaryotes > Bacteria > other Gammaproteobacteria > Colwellia)
Derived from the reference map by orthology, which does not show that the pathway is active here.
Class: Human Diseases > Drug resistance: antimicrobial

Genes
  A3Q33_05925: D-alanine--D-alanine ligase [K01921; EC 6.3.2.4]
  alr (A3Q33_10490): alanine racemase [K01775; EC 5.1.1.1]
  murF (A3Q33_05955): UDP-N-acetylmuramoyl-tripeptide--D-alanyl-D-alanine ligase [K01929; EC 6.3.2.10]
  A3Q33_05950: phospho-N-acetylmuramoyl-pentapeptide-transferase [K01000; EC 2.7.8.13]
  murG (A3Q33_05935): UDP-N-acetylglucosamine--N-acetylmuramyl-(pentapeptide) pyrophosphoryl-undecaprenol N-acetylglucosamine transferase [K02563; EC 2.4.1.227]
